Organism: Allobosea lathyri. Proteins placed by automatic annotation (unreviewed entries).

Sub-pathway: sn-glycerol 3-phosphate from glycerol
Step 1 of 1: glycerol kinase (EC 2.7.1.30). Genes: glpK (SAMN04488115_1154, A0A1H6D315)
  glycerol + ATP = sn-glycerol 3-phosphate + ADP + H(+) [RHEA:21644]

Pathway: glycerol degradation via glycerol kinase pathway (polyol metabolism) in Allobosea lathyri.
